2494701.30 (emmamglass/ProbioticsAndWomensHealth): Glycolysis / Gluconeogenesis
Organism: Enterobacter chengduensis
36 reactions and 96 genes.
The model file names no subsystems; reactions are grouped by the subsystem or pathway that their identifiers have in BiGG, VMH, KEGG or MetaCyc, so a group may be only a fragment of its pathway.
Gene identifiers with a prefix, such as echg:FY206_22795, appear to be sequence matches in KEGG and can belong to other species.

1. ATP:oxaloacetate carboxy-lyase (transphosphorylating), EC 4.1.1.49
   ATP + Oxaloacetate ⇌ ADP + Phosphoenolpyruvate + CO2  (cytosol)
   Genes: echg:FY206_22795

2. Gtp:Oxaloacetate Carboxy-Lyase (Adding Gtp;Phosphoenolpyruvate-Forming), EC 4.1.1.32
   Oxaloacetate + GTP ⇌ GDP + CO2 + Phosphoenolpyruvate  (cytosol)
   Genes: tbz:BK011_03200

3. ATP:pyruvate 2-O-phosphotransferase, EC 2.7.1.40
   ADP + Phosphoenolpyruvate + H+ ⇌ ATP + Pyruvate  (cytosol)
   Genes: echg:FY206_10815 or echg:FY206_14685

4. pyruvate dehydrogenase E1 component alpha subunit, EC 1.2.4.1, 2.2.1.6, 4.1.1.1
   Pyruvate + TPP + H+ → 2-Hydroxyethyl-ThPP + CO2  (cytosol)
   Genes: echg:FY206_04420 or echg:FY206_04240 or rub:GBA63_11955 or echg:FY206_06910 or echg:FY206_00155 or echg:FY206_04235 or enc:ECL_05013 or echg:FY206_23745 or ern:BFV67_00150

5. 2-(alpha-Hydroxyethyl)thiamine diphosphate:lipoamide, EC 1.2.4.1
   Lipoamide + 2-Hydroxyethyl-ThPP ⇌ TPP + S-Acetyldihydrolipoamide  (cytosol)
   Genes: echg:FY206_04420

6. DIHYDLIPACETRANS-RXN, EC 2.3.1.12
   Acetyl-CoA + Dihydrolipoamide ⇌ CoA + S-Acetyldihydrolipoamide  (cytosol)
   Genes: echg:FY206_04425

7. pyruvate synthase, EC 1.2.7.-, 1.2.7.1
   CoA + Pyruvate + 2 Oxidizedferredoxin ⇌ CO2 + Acetyl-CoA + H+ + 2 Reducedferredoxin  (cytosol)
   Genes: echg:FY206_13295

8. Acetate--Coa Ligase (Adp-Forming), EC 6.2.1.13
   ATP + CoA + Acetate ⇌ ADP + Phosphate + Acetyl-CoA  (cytosol)
   Genes: tag:Tagg_0726

9. 14-3-2-protein, EC 4.2.1.11
   2-Phospho-D-glycerate ⇌ H2O + Phosphoenolpyruvate  (cytosol)
   Genes: echg:FY206_02170 or pfla:Pflav_081640 or ecln:ECNIH4_04880

10. ALCOHOL-DEHYDROG-RXN, EC 1.1.1.1, 1.1.1.71
   Ethanol + NAD ⇌ NADH + H+ + Acetaldehyde  (cytosol)
   Genes: echg:FY206_12885 or cen:LH86_04125 or ecle:ECNIH2_24470 or echg:FY206_13910 or xom:XOO1325 or echg:FY206_12090 or bpt:Bpet3517 or reh:H16_B1699 or echg:FY206_24120 or trb:HB776_05105 or gfe:Gferi_05060 or reh:H16_B0517

11. Aldehyde Dehydrogenase, Putative (Aldh), EC 1.2.1.3, 1.2.1.5
   H2O + NAD + Acetaldehyde ⇌ Acetate + NADH + 2 H+  (cytosol)
   Genes: sld:T261_0279

12. Acetyl-Coa Synthetase, EC 6.2.1.1
   ATP + CoA + Acetate → PPi + AMP + Acetyl-CoA + H+  (cytosol)
   Genes: echg:FY206_01705 or lok:Loa_02491 or hyb:Q5W_03760

13. Aldehyde Dehydrogenase, Putative / Antiquitin, Putative, EC 1.2.1.3, 1.2.1.4, 1.2.1.5
   H2O + NADP + Acetaldehyde ⇌ NADPH + Acetate + 2 H+  (cytosol)
   Genes: echg:FY206_00805

14. Itp:Oxaloacetate Carboxy-Lyase (Adding Itp; Phosphoenolpyruvate-Forming), EC 4.1.1.32
   Oxaloacetate + ITP → IDP + CO2 + Phosphoenolpyruvate  (cytosol)
   Genes: tbz:BK011_03200

15. 2-Phospho-D-glycerate 2,3-phosphomutase, EC 5.4.2.1, 5.4.2.11, 5.4.2.12
   3-Phosphoglycerate ⇌ 2-Phospho-D-glycerate  (cytosol)
   Genes: bco:Bcell_0229 or echg:FY206_00705 or echg:FY206_07805 or enl:A3UG_03310 or cama:F384_26765

16. Ethanol:Cytochrome C Oxidoreductase, EC 1.1.2.8
   Pyrroloquinoline-quinone + Ethanol → Acetaldehyde + PQQH2  (cytosol)
   Genes: msq:BKP64_09340

17. Alpha-D-Glucose-1-Phosphate Phosphohydrolase, EC 3.1.3.10
   H2O + Glucose-1-phosphate → Phosphate + ALPHA-D-GLUCOSE  (cytosol)
   Genes: echg:FY206_09350 or echg:FY206_24260 or eoc:CE10_A19

18. Protein-N(pai)-phosphohistidine:sugar N(pai)-phosphotransferase, EC 2.7.1.69
   Protein N-pros-phosphohistidine + ALPHA-D-GLUCOSE ⇌ Protein histidine + 6-O-phosphonato-alpha-D-glucopyranose  (cytosol)
   Genes: echg:FY206_06675 or echg:FY206_18245 or echg:FY206_11130 or echg:FY206_11195 or echg:FY206_19595 or enl:A3UG_08570 or echg:FY206_09315 or echg:FY206_18850 or enc:ECL_03747

19. Protein-N(pai)-phosphohistidine:sugar N(pai)-phosphotransferase, EC 2.7.1.69
   Ursin + Protein N-pros-phosphohistidine ⇌ Arbutin-6P + Protein histidine  (cytosol)
   Genes: echg:FY206_19245 or enc:ECL_03747

20. Arbutin 6-phosphate glucohydrolase, EC 3.2.1.86
   Arbutin-6P + H2O ⇌ Quinol + beta-D-Glucose 6-phosphate  (cytosol)
   Genes: sof:NCTC11214_02786 or echg:FY206_19250 or echg:FY206_08170 or echg:FY206_18045 or echg:FY206_10480 or echg:FY206_20290 or echg:FY206_00245

21. Glucokinase, EC 2.7.1.1, 2.7.1.2
   ATP + beta-D-Glucose ⇌ ADP + H+ + beta-D-Glucose 6-phosphate  (cytosol)
   Genes: pve:UC34_05890 or csb:CLSA_c43480 or byi:BYI23_A007240 or echg:FY206_17660 or rgu:A4W93_04245 or rdp:RD2015_3675 or bgl:bglu_1g08040 or aon:DEH84_11885 or pbh:AAW51_3022 or myl:C3E77_01360 or hhl:Halha_2127

22. Glucose-6-Phosphate Isomerase, EC 5.1.3.15, 5.3.1.9
   D-glucose-6-phosphate ⇌ beta-D-Glucose 6-phosphate  (cytosol)
   Genes: echg:FY206_10300 or slm:BIZ42_09255 or echg:FY206_01325 or echg:FY206_18845 or vei:Veis_4222

23. Salicin 6-phosphate glucohydrolase, EC 3.2.1.86
   Salicin-6P + H2O ⇌ Saligenin + beta-D-Glucose 6-phosphate  (cytosol)
   Genes: sof:NCTC11214_02786 or echg:FY206_19250 or echg:FY206_08170 or echg:FY206_18045 or echg:FY206_10480 or echg:FY206_20290 or echg:FY206_00245

24. Glucose-6-Phosphate Isomerase, EC 5.3.1.9
   beta-D-Glucose 6-phosphate ⇌ D-fructose-6-phosphate  (cytosol)
   Genes: echg:FY206_01325 or echg:FY206_18845 or vei:Veis_4222

25. Protein-N(pai)-phosphohistidine:sugar N(pai)-phosphotransferase, EC 2.7.1.69
   Salicin + Protein N-pros-phosphohistidine ⇌ Salicin-6P + Protein histidine  (cytosol)
   Genes: echg:FY206_19245 or enc:ECL_03747

26. ATP:alpha-D-glucose 6-phosphotransferase, EC 2.7.1.1, 2.7.1.2
   ATP + ALPHA-D-GLUCOSE ⇌ ADP + H+ + 6-O-phosphonato-alpha-D-glucopyranose  (cytosol)
   Genes: pve:UC34_05890 or csb:CLSA_c43480 or byi:BYI23_A007240 or echg:FY206_17660 or rgu:A4W93_04245 or rdp:RD2015_3675 or bgl:bglu_1g08040 or aon:DEH84_11885 or pbh:AAW51_3022 or myl:C3E77_01360 or hhl:Halha_2127

27. RXN-6182, EC 5.3.1.9
   6-O-phosphonato-alpha-D-glucopyranose ⇌ 6-O-phosphonato-beta-D-fructofuranose  (cytosol)
   Genes: echg:FY206_01325 or echg:FY206_18845 or vei:Veis_4222

28. D-fructose 1,6-diphosphatase, EC 3.1.3.11
   1,6-di-O-phosphonato-beta-D-fructofuranose + H2O ⇌ Phosphate + 6-O-phosphonato-beta-D-fructofuranose  (cytosol)
   Genes: echg:FY206_02915 or echg:FY206_24010

29. 6-phosphofructokinase, EC 2.7.1.11
   ATP + 6-O-phosphonato-beta-D-fructofuranose ⇌ ADP + H+ + 1,6-di-O-phosphonato-beta-D-fructofuranose  (cytosol)
   Genes: echg:FY206_10530 or echg:FY206_24055

30. 1,6-Diphosphofructose aldolase, EC 4.1.2.13
   1,6-di-O-phosphonato-beta-D-fructofuranose ⇌ Glycerone-phosphate + Glyceraldehyde3-phosphate  (cytosol)
   Genes: dov:DSCO28_33870 or enl:A3UG_18735 or echg:FY206_16405 or echg:FY206_01750

31. Triosephosphate Isomerase, EC 5.3.1.1
   Glyceraldehyde3-phosphate ⇌ Glycerone-phosphate  (cytosol)
   Genes: echg:FY206_24035

32. 3-phosphoglyceraldehyde dehydrogenase, EC 1.2.1.12, 1.2.1.59
   NAD + Phosphate + Glyceraldehyde3-phosphate ⇌ 1,3-Bisphospho-D-glycerate + NADH + H+  (cytosol)
   Genes: eau:DI57_09990 or echg:FY206_14385 or echg:FY206_11980

33. 3-PGK, EC 2.7.2.3
   ATP + 3-Phosphoglycerate ⇌ ADP + 1,3-Bisphospho-D-glycerate  (cytosol)
   Genes: dsd:GD606_04755 or ern:BFV67_18145

34. Enzyme N6-(Dihydrolipoyl)Lysine:Nad+ Oxidoreductase; Dihydrolipoyl Dehydrogenase, EC 1.8.1.4
   Dihydrolipoamide-E + NAD ⇌ NADH + H+ + Enzyme N6-(lipoyl)lysine  (cytosol)
   Genes: echg:FY206_04430

35. Phosphoglucomutase, EC 5.4.2.2, 5.4.2.5
   Glucose-1-phosphate ⇌ D-glucose-6-phosphate  (cytosol)
   Genes: echg:FY206_07570 or stur:STURON_00823

36. Aldose 1-epimerase, EC 5.1.3.3
   D-Glucose ⇌ beta-D-Glucose  (cytosol)
   Genes: echg:FY206_07810

Genes: echg:FY206_22795, echg:FY206_12885, cen:LH86_04125, ecle:ECNIH2_24470, echg:FY206_13910, xom:XOO1325, echg:FY206_12090, bpt:Bpet3517, reh:H16_B1699, echg:FY206_24120, trb:HB776_05105, gfe:Gferi_05060, reh:H16_B0517, sld:T261_0279, echg:FY206_04420, echg:FY206_04240, rub:GBA63_11955, echg:FY206_06910, echg:FY206_00155, echg:FY206_04235, enc:ECL_05013, echg:FY206_23745, ern:BFV67_00150, tbz:BK011_03200, tag:Tagg_0726, echg:FY206_06675, echg:FY206_18245, echg:FY206_11130, echg:FY206_11195, echg:FY206_19595, enl:A3UG_08570, echg:FY206_09315, echg:FY206_18850, enc:ECL_03747, bco:Bcell_0229, echg:FY206_00705, echg:FY206_07805, enl:A3UG_03310, cama:F384_26765, pve:UC34_05890, csb:CLSA_c43480, byi:BYI23_A007240, echg:FY206_17660, rgu:A4W93_04245, rdp:RD2015_3675, bgl:bglu_1g08040, aon:DEH84_11885, pbh:AAW51_3022, myl:C3E77_01360, hhl:Halha_2127, msq:BKP64_09340, echg:FY206_01705, lok:Loa_02491, hyb:Q5W_03760, echg:FY206_10300, slm:BIZ42_09255, echg:FY206_01325, echg:FY206_18845, vei:Veis_4222, echg:FY206_10815, echg:FY206_14685, echg:FY206_09350, echg:FY206_24260, eoc:CE10_A19, echg:FY206_13295, echg:FY206_02915, echg:FY206_24010, eau:DI57_09990, echg:FY206_14385, echg:FY206_11980, sof:NCTC11214_02786, echg:FY206_19250, echg:FY206_08170, echg:FY206_18045, echg:FY206_10480, echg:FY206_20290, echg:FY206_00245, echg:FY206_19245, echg:FY206_04430, echg:FY206_07570, stur:STURON_00823, dov:DSCO28_33870, enl:A3UG_18735, echg:FY206_16405, echg:FY206_01750, echg:FY206_02170, pfla:Pflav_081640, ecln:ECNIH4_04880, echg:FY206_07810, echg:FY206_10530, echg:FY206_24055, echg:FY206_00805, echg:FY206_04425, echg:FY206_24035, dsd:GD606_04755, ern:BFV67_18145